Quorum sensing - Treponema succinifaciens
KEGG pathway tsu02024
Organism: Treponema succinifaciens (Prokaryotes > Bacteria > Spirochaetota > Treponema)
Projected from a reference pathway through KEGG orthologs, so not all of it need apply to this organism.
Class: Cellular Processes > Cellular community - prokaryotes

Quorum sensing (QS) is a regulatory system that allows bacteria to share information about cell density and adjust gene expression accordingly. All QS bacteria produce and release chemical signal molecules called autoinducers (AIs) that increase in concentration as a function of cell density. The most commonly studied AIs belong to one of the following three categories: acylated homoserine lactones, also referred to as AI-1, used by Gram-negative bacteria; peptide signals, used by Gram-positive bacteria; and AI-2, used by both Gram-negative and Gram-positive bacteria. QS can be divided into at least 4 steps: production of AIs by the bacterial cell; release of AIs, either actively or passively, into the surrounding environment; recognition of AIs by specific receptors; and leading to changes in gene regulation once they exceed a threshold concentration. The processes controlled by QS include virulence, competence, conjugation, antibiotic production, motility, sporulation, and biofilm formation.

Interactions and regulation (reference wiring, genes placed by orthology)
Tresu_2222 [luxS] is linked to R-THMF (relation type not given).

Genes
Tresu_2222: quorum-sensing autoinducer 2 (AI-2), LuxS [K07173; EC 4.4.1.21]
Tresu_1328: glycosyl transferase family protein [K12990; EC 2.4.1.-]
Tresu_1750: Sigma 54 interacting domain protein [K20527; EC 7.4.2.8]
Tresu_2697: Sigma 54 interacting domain protein [K20527; EC 7.4.2.8]
Tresu_1748: type IV secretory pathway VirB3 family protein [K20529]
Tresu_2700: type IV secretory pathway VirB3 family protein [K20529]
Tresu_1747: AAA ATPase [K20530; EC 7.4.2.8]
Tresu_2701: CagE, TrbE, VirB component of type IV transporter system, conserved region [K20530; EC 7.4.2.8]
Tresu_1745: TrbL/VirB6 plasmid conjugal transfer protein [K07344]
Tresu_2706: hypothetical protein [K07344]
Tresu_1763: hypothetical protein [K20531]
Tresu_1762: Conjugal transfer protein TrbG/VirB9/CagX [K20532]
Tresu_2677: Conjugal transfer protein TrbG/VirB9/CagX [K20532]
Tresu_1761: conjugation TrbI family protein [K20533]
Tresu_2676: conjugation TrbI family protein [K20533]
Tresu_2428: Extracellular ligand-binding receptor [K01999]
Tresu_2427: ABC-type transporter, integral membrane subunit [K01997]
Tresu_2426: ABC-type transporter, integral membrane subunit [K01998]
Tresu_2425: Monosaccharide-transporting ATPase [K01995]
Tresu_2424: Fe(3+)-transporting ATPase [K01996]
Tresu_0159: Long-chain-fatty-acid--CoA ligase [K01897; EC 6.2.1.3]
Tresu_2211: Long-chain-fatty-acid--CoA ligase., o-succinylbenzoate--CoA ligase [K01897; EC 6.2.1.3]
Tresu_0187: putative transcriptional regulator, Crp/Fnr family [K10914]
Tresu_1057: Mannan endo-1,4-beta-mannosidase [K01218; EC 3.2.1.78]
Tresu_1130: riboflavin biosynthesis protein RibD [K11752; EC 3.5.4.26, 1.1.1.193]
Tresu_0137: ABC-type transporter, periplasmic subunit [K02035]
Tresu_2364: ABC-type transporter, periplasmic subunit [K02035]
Tresu_0138: ABC-type transporter, integral membrane subunit [K02033]
Tresu_0140: oligopeptide/dipeptide ABC transporter, ATPase subunit [K02031]
Tresu_0141: oligopeptide/dipeptide ABC transporter, ATPase subunit [K02032]
Tresu_0007: Membrane protein oxaA [K03217]
Tresu_2467: preprotein translocase, SecE subunit [K03073]
Tresu_1628: preprotein translocase, SecG subunit [K03075]
Tresu_2435: preprotein translocase, SecY subunit [K03076]
Tresu_0903: preprotein translocase, YajC subunit [K03210]
Tresu_1584: Protein translocase subunit secA [K03070; EC 7.4.2.8]
Tresu_2124: signal recognition particle-docking protein FtsY [K03110]
Tresu_0412: signal recognition particle protein [K03106; EC 3.6.5.4]
